RNA processing > RNA modification > thiolation > CTU1-URM1 pathway > mercaptopyruvate sulfurtransferase (MST/RDH)
Fragaria vesca, MapMan bin assignment (PLAZA 5.0)

Identifier: 16.5.5.1.1
Parent bin: RNA processing > RNA modification > thiolation > CTU1-URM1 pathway

Genes assigned to this bin (1):
- FvH4_3g14990
